A KEGG organism pathway
Organism: Thermosynechococcus sichuanensis (Prokaryotes > Bacteria > Cyanobacteriota > Thermosynechococcus)
Projected from a reference pathway through KEGG orthologs, so not all of it need apply to this organism.
Only part of this genome's gene assignments is listed here.

[Reactions]
- 3-Cyano-L-alanine => gamma-Glutamyl-beta-cyanoalanine. 3-Cyano-L-alanine + L-Glutamate <=> gamma-Glutamyl-beta-cyanoalanine + H2O (R03970, EC 2.3.2.2). Catalysed by gamma-glutamyltranspeptidase / glutathione hydrolase: ggt (D3A95_06995).
- 3-Aminopropiononitrile => gamma-Glutamyl-beta-aminopropiononitrile. 3-Aminopropiononitrile + L-Glutamate <=> gamma-Glutamyl-beta-aminopropiononitrile + H2O (R03971, EC 2.3.2.2). Catalysed by gamma-glutamyltranspeptidase / glutathione hydrolase: ggt.

Name of this pathway: Cyanoamino acid metabolism - Thermosynechococcus sichuanensis
KEGG pathway tsq00460
Class: Metabolism > Metabolism of other amino acids
